Organism: Phanerochaete carnosa HHB-10118-sp. Proteins placed by automatic annotation (unreviewed entries).

Sub-pathway: CDP-diacylglycerol from sn-glycerol 3-phosphate
Step 3 of 3: phosphatidate cytidylyltransferase (EC 2.7.7.41). Genes: PHACADRAFT_258698 (K5VT36)
  a 1,2-diacyl-sn-glycero-3-phosphate + CTP + H(+) = a CDP-1,2-diacyl-sn-glycerol + diphosphate [RHEA:16229]

Not placed at a step:
Other members. Genes: PHACADRAFT_265061 (K5VSI5)

Pathway: CDP-diacylglycerol biosynthesis (phospholipid metabolism) in Phanerochaete carnosa HHB-10118-sp.
